Worm-GEM: Dietary fiber binding
Organism: Caenorhabditis elegans
12 reactions.

1. Binding of Betaglucans with Glycocholate
   glycocholate + Beta-Glucans → Beta Glucan-Glycocholate Complex  (extracellular)
   Evidence: PMID 19119839, 19337540, 17251929

2. Binding of Betaglucans with Taurocholate
   taurocholate + Beta-Glucans → beta glucan-taurocholic acid complex  (extracellular)
   Evidence: PMID 19119839, 19337540, 17251929

3. Binding of Betaglucans with Taurodeoxycholate
   taurodeoxycholate + Beta-Glucans → beta glucan-taurodeoxycholic acid complex  (extracellular)
   Evidence: PMID 19119839, 19337540, 17251929

4. Binding of Guar Gums with Deoxyxholic Acid
   3alpha,12alpha-dihydroxy-5beta-cholanate + Gums → guar gum-deoxyxholic acid complex  (extracellular)
   Evidence: PMID 21611850, 7825524

5. Binding of Guar Gums with Glycocholate
   glycocholate + Gums → Guar Gum-Glycocholate Complex  (extracellular)
   Evidence: PMID 21611850, 7825524

6. Binding of Guar Gums with Taurocholate
   taurocholate + Gums → guar gum-taurocholic acid complex  (extracellular)
   Evidence: PMID 21611850, 7825524

7. Binding of Pectins with Deoxycholic Acid
   3alpha,12alpha-dihydroxy-5beta-cholanate + H+ + Pectin → pectin-deoxycholic acid complex  (extracellular)
   Evidence: PMID 16925468, 12537466, 9808647

8. Binding of Pectins with Glycocholate
   glycocholate + H+ + Pectin → Pectin-Glycocholate Complex  (extracellular)
   Evidence: PMID 16925468, 12537466, 9808647

9. Binding of Pectins with Taurocholate
   H+ + taurocholate + Pectin → pectin-taurocholic acid complex  (extracellular)
   Evidence: PMID 16925468, 12537466, 9808647

10. Binding of Psyllium with Glycocholate
   glycocholate + Psyllium → psillium-glycocholic acid complex  (extracellular)

11. Binding of Psyllium with Taurocholate
   taurocholate + Psyllium → psyllium-taurocholic acid complex  (extracellular)

12. Binding of Psyllium with Taurodeoxycholate
   taurodeoxycholate + Psyllium → psyllium-taurodeoxycholic acid complex  (extracellular)